MapMan bin: Protein biosynthesis > organelle machinery > translation termination > peptide chain release factor (PrfA)
Species: Physcomitrium patens
Database: MapMan bin assignment (PLAZA 5.0)
Identifier: 17.7.5.1
Parent bin: Protein biosynthesis > organelle machinery > translation termination

Genes assigned to this bin (2):
- LOC112273974 (peptide chain release factor 1, mitochondrial)
- LOC112284259 (uncharacterized LOC112284259)
